Organism: Pararhodospirillum photometricum DSM 122, genome GCF_000284415.1 (Alphaproteobacteria); 3 of 6 orthologous groups of one pathway present.

- PckG, Phosphoenolpyruvate carboxykinase, GTP-dependent (COG1274; EC 4.1.1.32): RSPPHO_RS01975 (WP_014413613.1, 614 aa)
  oxaloacetate + GTP = phosphoenolpyruvate + GDP + CO2
- Fbp, Fructose-1,6-bisphosphatase (COG0158; EC 3.1.3.11): RSPPHO_RS01460 (WP_014413514.1, 353 aa)
  beta-D-fructose 1,6-bisphosphate + H2O = beta-D-fructose 6-phosphate + phosphate
- SuhB, Archaeal fructose-1,6-bisphosphatase (COG0483; EC 3.1.3.11): RSPPHO_RS06545 (WP_014414477.1, 272 aa), RSPPHO_RS08035 (WP_041794756.1, 259 aa), RSPPHO_RS11375 (WP_014415386.1, 281 aa)
  beta-D-fructose 1,6-bisphosphate + H2O = beta-D-fructose 6-phosphate + phosphate
Not found in this genome: PpsA (COG0574), PckA (COG1866), FbpC (COG3855)

Pathway or system: Gluconeogenesis.
